Pentose phosphate pathway in Sphingomonas dokdonensis

Class: Carbohydrate degradation. Proteins placed by automatic annotation (unreviewed entries).

Sub-pathway: D-ribose 5-phosphate from D-ribulose 5-phosphate (non-oxidative stage)
Step 1 of 1: ribose-5-phosphate isomerase (EC 5.3.1.6). Genes: rpiA (SPDO_15700, A0A245ZP97)
  aldehydo-D-ribose 5-phosphate = D-ribulose 5-phosphate [RHEA:14657]

Sub-pathway: D-glyceraldehyde 3-phosphate and beta-D-fructose 6-phosphate from D-ribose 5-phosphate and D-xylulose 5-phosphate (non-oxidative stage)
Step 2 of 3: transaldolase (EC 2.2.1.2). Genes: tal (SPDO_15730, A0A245ZPA0)
  D-sedoheptulose 7-phosphate + D-glyceraldehyde 3-phosphate = D-erythrose 4-phosphate + beta-D-fructose 6-phosphate [RHEA:17053]

Sub-pathway: D-ribulose 5-phosphate from D-glucose 6-phosphate (oxidative stage)
Step 1 of 3: glucose-6-phosphate dehydrogenase (NADP(+)) (EC 1.1.1.49); glucose-6-phosphate dehydrogenase [NAD(P)(+)] (EC 1.1.1.363). Genes: zwf (SPDO_00810, A0A245ZTZ0)
  D-glucose 6-phosphate + NADP(+) = 6-phospho-D-glucono-1,5-lactone + NADPH + H(+) [RHEA:15841]
Step 2 of 3: 6-phosphogluconolactonase (EC 3.1.1.31). Genes: pgl (SPDO_00800, A0A245ZTY8)
  6-phospho-D-glucono-1,5-lactone + H2O = 6-phospho-D-gluconate + H(+) [RHEA:12556]

Not placed at a step:
Other members. Genes: gndA (SPDO_15740, A0A245ZP85)
